Pathway: Homologous recombination - Ooceraea biroi (clonal raider ant)
KEGG pathway obo03440
Organism: Ooceraea biroi (clonal raider ant) (Eukaryotes > Animals > Insects > Hymenoptera)
Projected from a reference pathway through KEGG orthologs, so not all of it need apply to this organism.
Class: Genetic Information Processing > Replication and repair

Interactions and regulation (reference wiring, genes placed by orthology):
- tefu phosphorylates 105280241 [BRCA1].
- 105280241 [BRCA1] binds 105278719 [BRIP1] and 105276508 [BARD1].
- 105280241 [BRCA1] is linked to 105284068 [BRCA2] and Sem1 (relation type not given).
- 105278719 [BRIP1] binds mus101.
- 105284068 [BRCA2] binds Sem1.
- 105287677 [BABAM] binds 105285702 [BRE] and 105284871 [BRCC3].

Genes:
- mtSSB (105283983): mitochondrial single stranded DNA-binding protein [K03111]
- mre11 (105281315): double strand break repair nuclease mre11 [K10865]
- nbs (105286323): nibrin [K10867]
- tefu (105279930): serine/threonine-protein kinase tefu [K04728; EC 2.7.11.1]
- 105280241: breast cancer type 1 susceptibility protein homolog isoform X1 [K10605; EC 2.3.2.27]
- 105276508: BRCA1-associated RING domain protein 1 isoform X1 [K10683]
- 105278719: Fanconi anemia group J protein homolog isoform X1 [K15362; EC 5.6.2.3]
- mus101 (105275955): mutagen-sensitive 101 isoform X1 [K10728]
- 105287677: BRISC and BRCA1-A complex member 1 [K20776]
- 105285702: BRISC and BRCA1-A complex member 2 [K12173]
- 105284871: lys-63-specific deubiquitinase BRCC36 [K11864; EC 3.4.19.-]
- 105284068: breast cancer type 2 susceptibility protein homolog isoform X1 [K08775]
- Sem1 (105286066): suppressor of exocyst mutations 1 [K10881]
- RpA-70 (105282495): replication protein A 70 [K07466]
- 105277998: replication protein A 32 kDa subunit [K10739]
- 105284534: uncharacterized protein LOC105284534 isoform X1 [K10740]
- 105275577: DNA repair protein RAD51 homolog A [K04482]
- Rad51D (105275953): rad51 recombinase D [K10871]
- Xrcc2 (105276178): X-ray repair cross complementing 2 [K10879]
- 105287217: DNA repair protein XRCC3 [K10880]
- okr (105274864): DNA repair and recombination protein RAD54-like okr [K10875; EC 5.6.2.-]
- 105281553: DNA repair and recombination protein RAD54B isoform X1 [K10877; EC 5.6.2.-]
- PolD1 (105279222): DNA polymerase delta 1, catalytic subunit [K02327; EC 2.7.7.7]
- 105275569: DNA polymerase delta subunit 2 [K02328]
- 105287989: DNA polymerase delta small subunit [K02328]
- 113563331: DNA polymerase delta subunit 2 [K02328]
- 105283166: DNA polymerase delta subunit 3 [K03504]
- Blm (105283472): Bloom syndrome helicase isoform X1 [K10901; EC 5.6.2.4]
- Top3beta (105276559): DNA topoisomerase 3-beta [K03165; EC 5.6.2.1]
- Top3alpha (105285228): topoisomerase 3-alpha isoform X1 [K03165; EC 5.6.2.1]
- mus81 (105285696): mus81 structure-specific endonuclease subunit isoform X1 [K08991; EC 3.1.22.-]
- mms4 (105279157): methyl methanesulfonate sensitivity 4 [K10882; EC 3.1.22.-]
